Organism: Helianthus annuus
Source: MapMan bin assignment (PLAZA 5.0)

Genes assigned to this bin (2):
- HanXRQChr07g0202331
- HanXRQChr14g0458831

MapMan bin: Cell cycle organisation > mitosis and meiosis > chromosome segregation > centromere assembly and maintenance > chromosome passenger complex (CPC) > component BORR
Identifier: 13.3.2.2.1.3
Parent bin: Cell cycle organisation > mitosis and meiosis > chromosome segregation > centromere assembly and maintenance > chromosome passenger complex (CPC)
